Flavin biosynthesis

Organism: Zea mays
Source: Plant Reactome R-ZMA-1119379; GO: FAD biosynthetic process (GO:0006747)

Inferred computationally, by protein orthology, from the curated rice pathway; names of forms and residue numbers follow that pathway's proteins.

Parent pathway: Cofactor biosyntheses

Steps in order:

Step 1: GTP cyclohydrolase II
3 H2O + GTP → 2,5-diamino-6-(ribosylamino)-4-(3H)-pyrimidinone 5'-phosphate + PPi + HCOOH
Compartment: cytosol
Enzyme or catalyst: GTP cyclohydrolase II, GTP cyclohydrolase II activity (EC 3.5.4.25)
Where:
  2,5-diamino-6-(ribosylamino)-4-(3H)-pyrimidinone 5'-phosphate = 2,5-diamino-4-hydroxy-6-(5-phosphoribosylamino)pyrimidine
  HCOOH = formate
  GTP cyclohydrolase II = any of Homologues of riboflavin biosynthesis protein ribAB (LOC_OS02G36340.1), LOC100282823
  Homologues of riboflavin biosynthesis protein ribAB (LOC_OS02G36340.1) = any of LOC100383821, Zm00001d016963, LOC100304324
Next: step 2

Step 2: diaminohydroxyphosphoribosylaminopyrimidine deaminase
2,5-diamino-6-(ribosylamino)-4-(3H)-pyrimidinone 5'-phosphate + H2O → 5-amino-6-(5'-phosphoribosylamino)uracil + NH3
Compartment: cytosol
Enzyme or catalyst: PYRD, diaminohydroxyphosphoribosylaminopyrimidine deaminase activity (EC 3.5.4.26)
Where:
  5-amino-6-(5'-phosphoribosylamino)uracil = 5-amino-6-(5-phospho-beta-D-ribosylamino)uracil
Next: step 3

Step 3: 5-amino-6-(5-phosphoribosylamino)uracil reductase
5-amino-6-(5'-phosphoribosylamino)uracil + NADPH + H+ → 5-amino-6-(5'-phosphoribitylamino)uracil + NADP+
Compartment: cytosol
Enzyme or catalyst: PYRD, 5-amino-6-(5-phosphoribosylamino)uracil reductase activity (EC 1.1.1.193)
Where:
  5-amino-6-(5'-phosphoribitylamino)uracil = 5-amino-6-(5-phospho-D-ribitylamino)uracil

Step 4: riboflavin synthase
6,7-dimethyl-8-(1-D-ribityl)lumazine → 5-amino-6-ribitylamino-2,4(1H,3H)-pyrimidinedione + RIB
Compartment: cytosol
Enzyme or catalyst: Homologues of riboflavin synthase (LOC_OS04G42000.1), riboflavin synthase activity (EC 2.5.1.9)
Where:
  5-amino-6-ribitylamino-2,4(1H,3H)-pyrimidinedione = 5-amino-6-(D-ribitylamino)uracil
  RIB = riboflavin(1-)
  Homologues of riboflavin synthase (LOC_OS04G42000.1) = any of LOC100192579, LOC100283301
Next: step 5

Step 5: riboflavin kinase
RIB + ATP → FMN + ADP
Compartment: cytosol
Enzyme or catalyst: riboflavin kinase, riboflavin kinase activity (EC 2.7.1.26)
Where:
  riboflavin kinase = any of LOC100280513, LOC100284794
Next: step 6

Step 6: FAD synthetase
FMN + ATP → FAD + PPi
Compartment: cytosol
Enzyme or catalyst: LOC100284794, FMN adenylyltransferase activity (EC 2.7.7.2)

Participating genes (9): LOC100192579, LOC100280513, LOC100282823, LOC100283301, LOC100284794, LOC100304324, LOC100383821, PYRD, Zm00001d016963